Fatty acid biosynthesis in Crinalium epipsammum PCC 9333

Class: Lipid metabolism. Proteins placed by automatic annotation (unreviewed entries).

Member: beta-ketoacyl-[acyl-carrier-protein] synthase III (EC 2.3.1.180); branched-chain beta-ketoacyl-[acyl-carrier-protein] synthase (EC 2.3.1.300). Genes: fabH (Cri9333_2597, K9W0Y4)
  malonyl-[ACP] + acetyl-CoA + H(+) = 3-oxobutanoyl-[ACP] + CO2 + CoA [RHEA:12080]
  2-methylpropanoyl-CoA + malonyl-[ACP] + H(+) = 4-methyl-3-oxopentanoyl-[ACP] + CO2 + CoA [RHEA:42268]
  3-methylbutanoyl-CoA + malonyl-[ACP] + H(+) = 5-methyl-3-oxohexanoyl-[ACP] + CO2 + CoA [RHEA:42272]
  (2S)-2-methylbutanoyl-CoA + malonyl-[ACP] + H(+) = (4S)-4-methyl-3-oxohexanoyl-[ACP] + CO2 + CoA [RHEA:42276]
Member: 3-oxoacyl-[acyl-carrier-protein] reductase (EC 1.1.1.100). Genes: Cri9333_0941 (K9VV57)
  a (3R)-hydroxyacyl-[ACP] + NADP(+) = a 3-oxoacyl-[ACP] + NADPH + H(+) [RHEA:17397]
Member: beta-ketoacyl-[acyl-carrier-protein] synthase I (EC 2.3.1.41); beta-ketoacyl-[acyl-carrier-protein] synthase II (EC 2.3.1.179). Genes: Cri9333_1767 (K9VYT0)
  a fatty acyl-[ACP] + malonyl-[ACP] + H(+) = a 3-oxoacyl-[ACP] + holo-[ACP] + CO2 [RHEA:22836]
  (9Z)-hexadecenoyl-[ACP] + malonyl-[ACP] + H(+) = 3-oxo-(11Z)-octadecenoyl-[ACP] + holo-[ACP] + CO2 [RHEA:55040]
Other members. Genes: acpP (Cri9333_1768, K9VX18), Cri9333_2340 (K9VYJ4)
